Organism: Sandaracinus amylolyticus. Proteins placed by automatic annotation (unreviewed entries).

Sub-pathway: L-glutamate 5-semialdehyde from L-glutamate
Step 1 of 2: glutamate 5-kinase (EC 2.7.2.11). Genes: proB (DB32_003938, A0A0F6SFE2)
  L-glutamate + ATP = L-glutamyl 5-phosphate + ADP [RHEA:14877]
Step 2 of 2: glutamate-5-semialdehyde dehydrogenase (EC 1.2.1.41). Genes: proA (DB32_003811, A0A0F6W3N6)
  L-glutamate 5-semialdehyde + phosphate + NADP(+) = L-glutamyl 5-phosphate + NADPH + H(+) [RHEA:19541]

Sub-pathway: L-proline from L-glutamate 5-semialdehyde
Step 1 of 1: pyrroline-5-carboxylate reductase (EC 1.5.1.2). Genes: proC (DB32_002326, A0A0F6W1X3)
  L-proline + NADP(+) = (S)-1-pyrroline-5-carboxylate + NADPH + 2 H(+) [RHEA:14109]
  L-proline + NAD(+) = (S)-1-pyrroline-5-carboxylate + NADH + 2 H(+) [RHEA:14105]

Pathway: L-proline biosynthesis (amino-acid biosynthesis) in Sandaracinus amylolyticus.
